Sphingomonas paucimobilis Kira
==============================

Carbohydrate-active enzymes of this genome, by CAZy family (locus or protein name [GenBank protein]).
Taxonomy ID: 13689
Lineage: cellular organisms; Bacteria; Pseudomonadati; Pseudomonadota; Alphaproteobacteria; Sphingomonadales; Sphingomonadaceae; Sphingomonas
Glycoside Hydrolases (GH) in 97 proteins; GlycosylTransferases (GT) in 54 proteins; Carbohydrate Esterases (CE) in 3 proteins; Carbohydrate-Binding Modules (CBM) in 14 proteins

GH1
  SPKIRA_00350 (BgL) [BCI69205.1]
GH2
  SPKIRA_11010 [BCI70271.1]
  SPKIRA_22550 [BCI71425.1]
  SPKIRA_24460 (Lacz_1) [BCI71616.1]
  SPKIRA_23930 [BCI71563.1]
  SPKIRA_31960 (Lacz_2) [BCI72366.1]
  SPKIRA_10910 (Bga_1) [BCI70261.1]
GH3
  SPKIRA_13840 [BCI70554.1]
  SPKIRA_29110 [BCI72081.1]
  SPKIRA_03900 [BCI69560.1]
  SPKIRA_11020 [BCI70272.1]
  SPKIRA_07910 [BCI69961.1]
GH5
  SPKIRA_35660 [BCI72736.1]
GH9
  SPKIRA_00360 [BCI69206.1]
GH10
  SPKIRA_03880 (Xyna1) [BCI69558.1]
GH13
  SPKIRA_10810 [BCI70251.1]
  SPKIRA_10820 [BCI70252.1]
  SPKIRA_05920 (GlgY) [BCI69762.1]
  SPKIRA_06450 [BCI69815.1]
GH15
  SPKIRA_05860 [BCI69756.1]
  SPKIRA_30140 [BCI72184.1]
GH16
  SPKIRA_03740 [BCI69544.1]
GH18+CE4+GT2
  SPKIRA_12800 [BCI70450.1]
GH19
  SPKIRA_08530 [BCI70023.1]
GH20
  SPKIRA_14880 (HexB) [BCI70658.1]
GH23
  SPKIRA_28100 [BCI71980.1]
  SPKIRA_21590 [BCI71329.1]
  SPKIRA_32630 [BCI72433.1]
  SPKIRA_03480 [BCI69518.1]
  SPKIRA_04550 [BCI69625.1]
GH24
  SPKIRA_18390 [BCI71009.1]
  SPKIRA_16610 [BCI70831.1]
GH25
  SPKIRA_33820 [BCI72552.1]
GH27
  SPKIRA_12970 [BCI70467.1]
GH27+CBM51
  SPKIRA_03890 [BCI69559.1]
GH29
  SPKIRA_00610 [BCI69231.1]
  SPKIRA_11050 [BCI70275.1]
GH30
  SPKIRA_24470 [BCI71617.1]
GH31
  SPKIRA_00420 [BCI69212.1]
  SPKIRA_19880 [BCI71158.1]
GH33
  SPKIRA_31010 [BCI72271.1]
GH35
  SPKIRA_08890 [BCI70059.1]
  SPKIRA_12980 (Bga_2) [BCI70468.1]
GH37
  SPKIRA_30080 (TreA) [BCI72178.1]
GH39+CBM35+CBM35+CBM35
  SPKIRA_19900 [BCI71160.1]
GH43
  SPKIRA_07400 [BCI69910.1]
  SPKIRA_37510 (fragment) [BCI72921.1]
  SPKIRA_09400 (fragment) [BCI70110.1]
  SPKIRA_22530 [BCI71423.1]
  SPKIRA_34290 [BCI72599.1]
  SPKIRA_00330 [BCI69203.1]
  SPKIRA_35650 [BCI72735.1]
  SPKIRA_00320 (AbnA) [BCI69202.1]
  SPKIRA_37530 (fragment) [BCI72923.1]
  SPKIRA_09390 (fragment) [BCI70109.1]
  SPKIRA_09380 [BCI70108.1]
  SPKIRA_03930 (XsA) [BCI69563.1]
GH43+CBM13
  SPKIRA_07550 [BCI69925.1]
GH43+CBM32
  SPKIRA_24440 [BCI71614.1]
GH43+CBM91
  SPKIRA_03870 [BCI69557.1]
  SPKIRA_07370 [BCI69907.1]
  SPKIRA_03860 [BCI69556.1]
GH51
  SPKIRA_34310 (fragment) [BCI72601.1]
  SPKIRA_24450 [BCI71615.1]
GH68
  SPKIRA_11260 (Sacb2) [BCI70296.1]
GH77
  SPKIRA_05910 [BCI69761.1]
GH84
  SPKIRA_14870 [BCI70657.1]
GH92
  SPKIRA_22560 (fragment) [BCI71426.1]
  SPKIRA_16950 [BCI70865.1]
  SPKIRA_11040 [BCI70274.1]
  SPKIRA_22570 [BCI71427.1]
  SPKIRA_22520 [BCI71422.1]
  SPKIRA_05210 [BCI69691.1]
  SPKIRA_22500 [BCI71420.1]
GH95
  SPKIRA_03910 [BCI69561.1]
GH97
  SPKIRA_10830 (AglA) [BCI70253.1]
  SPKIRA_02750 (SusB) [BCI69445.1]
GH99
  SPKIRA_28780 [BCI72048.1]
GH102
  SPKIRA_00070 [BCI69177.1]
GH103
  SPKIRA_08880 [BCI70058.1]
GH108
  SPKIRA_32010 [BCI72371.1]
GH114
  SPKIRA_04580 [BCI69628.1]
GH115
  SPKIRA_03810 (fragment) [BCI69551.1]
GH125
  SPKIRA_22510 [BCI71421.1]
  SPKIRA_11030 [BCI70273.1]
GH130
  SPKIRA_18610 (fragment) [BCI71031.1]
  SPKIRA_06440 [BCI69814.1]
  SPKIRA_18600 (fragment) [BCI71030.1]
GH144
  SPKIRA_29410 [BCI72111.1]
GH146
  SPKIRA_04260 [BCI69596.1]
  SPKIRA_19860 [BCI71156.1]
GH166
  SPKIRA_27540 [BCI71924.1]
GH186
  SPKIRA_21900 (MdoG) [BCI71360.1]
GT2
  SPKIRA_35690 [BCI72739.1]
  SPKIRA_31410 [BCI72311.1]
  SPKIRA_00960 [BCI69266.1]
  SPKIRA_36450 [BCI72815.1]
  SPKIRA_17200 [BCI70890.1]
  SPKIRA_11130 [BCI70283.1]
  SPKIRA_21960 [BCI71366.1]
  SPKIRA_21910 (OpgH) [BCI71361.1]
  SPKIRA_34760 [BCI72646.1]
  SPKIRA_25700 [BCI71740.1]
  SPKIRA_35710 (fragment) [BCI72741.1]
  SPKIRA_35680 [BCI72738.1]
GT4
  SPKIRA_37140 (fragment) [BCI72884.1]
  SPKIRA_14760 [BCI70646.1]
  SPKIRA_11110 [BCI70281.1]
  SPKIRA_28710 [BCI72041.1]
  SPKIRA_27590 (PelF) [BCI71929.1]
  SPKIRA_35850 [BCI72755.1]
  SPKIRA_28790 [BCI72049.1]
  SPKIRA_28730 [BCI72043.1]
  SPKIRA_06460 (fragment) [BCI69816.1]
  SPKIRA_37290 (fragment) [BCI72899.1]
  SPKIRA_25340 [BCI71704.1]
  SPKIRA_37590 (fragment) [BCI72929.1]
  SPKIRA_33950 [BCI72565.1]
  SPKIRA_37150 (fragment) [BCI72885.1]
  SPKIRA_37390 (fragment) [BCI72909.1]
  SPKIRA_28720 [BCI72042.1]
  SPKIRA_33260 [BCI72496.1]
  SPKIRA_11080 (SpS) [BCI70278.1]
  SPKIRA_12240 [BCI70394.1]
  SPKIRA_18620 [BCI71032.1]
  SPKIRA_25310 [BCI71701.1]
  SPKIRA_10980 [BCI70268.1]
  SPKIRA_28800 [BCI72050.1]
  SPKIRA_05410 [BCI69711.1]
  SPKIRA_31660 [BCI72336.1]
GT5
  SPKIRA_17280 (GlgA) [BCI70898.1]
GT20
  SPKIRA_30130 (OtsA) [BCI72183.1]
GT26
  SPKIRA_35670 [BCI72737.1]
GT28
  SPKIRA_13980 (MurG) [BCI70568.1]
GT35
  SPKIRA_17250 (GlgP) [BCI70895.1]
GT39
  SPKIRA_31420 [BCI72312.1]
GT51
  SPKIRA_12100 (MtgA) [BCI70380.1]
  SPKIRA_23680 [BCI71538.1]
  SPKIRA_18950 (fragment) [BCI71065.1]
  SPKIRA_22720 [BCI71442.1]
GT70
  SPKIRA_37380 (GumK) (fragment) [BCI72908.1]
GT94
  SPKIRA_29520 (GumI) [BCI72122.1]
GT119
  SPKIRA_03020 [BCI69472.1]
  SPKIRA_13990 [BCI70569.1]
GT121
  SPKIRA_14780 [BCI70648.1]
GTnc
  SPKIRA_24300 [BCI71600.1]
CE9
  SPKIRA_10920 [BCI70262.1]
CE20
  SPKIRA_29330 [BCI72103.1]
CBM6
  SPKIRA_34250 (fragment) [BCI72595.1]
CBM13
  SPKIRA_16940 [BCI70864.1]
CBM48+GH13
  SPKIRA_17300 [BCI70900.1]
  SPKIRA_05900 [BCI69760.1]
  SPKIRA_05890 [BCI69759.1]
  SPKIRA_17260 (GlgB) [BCI70896.1]
CBM50+CBM50
  SPKIRA_02800 [BCI69450.1]